A KEGG organism pathway
Organism: Pseudomonas quebecensis (Prokaryotes > Bacteria > other Gammaproteobacteria > Pseudomonas)
Derived from the reference map by orthology, which does not show that the pathway is active here.
Only part of this genome's gene assignments is listed here.

Genes:
* mraY (OSC50_19650): phospho-N-acetylmuramoyl-pentapeptide-transferase [K01000; EC 2.7.8.13]
* alr (OSC50_25450): alanine racemase [K01775; EC 5.1.1.1]
* murG (OSC50_19635): UDP-N-acetylglucosamine--N-acetylmuramyl-(pentapeptide) pyrophosphoryl-undecaprenol N-acetylglucosamine transferase [K02563; EC 2.4.1.227]

This pathway is Vancomycin resistance - Pseudomonas quebecensis.
KEGG pathway pqe01502
Class: Human Diseases > Drug resistance: antimicrobial

Vancomycin (VCM) is a glycopeptide antibiotic agent that inhibits the synthesis of peptidolgycan in the production of bacterial cell walls. It is active in most Gram-positive bacteria and acts by binding to the D-Ala-D-Ala C-terminus of pentapeptide, thus blocking the addition of subunits to the peptidoglycan backbone. The resistance to VCM was first described among enterococci in the late 1980s in Europe. Subsequently, vancomycin-resistant enteococci (VRE) have been observed in many countries. The genes encoding resistance are carried on plasmids that can tranfer themselves from cell to cell and on tranponsons that can jump from plamids to the chromosome. Up to now, at least six resistance operon types are characterized, namely VanA, VanB, VanC, VanD, VanE and VanG. The VanA and VanB operons are detected on plasmids or in the chromosome, whereas the rest are found in the chromosome. In addition, Streptomyces, which is non-pathogenic, non-glycopeptide-producing actinomycete, also shows high-level resistance to VCM. In Streptomyces, novel genes (vanK and vanJ) are characterized with no counterparts found in the resistance clusters of pathogenic bacteria. The expression of vancomycin resistance pathway is induced by the VanS-VanR two component system, and D-Ala-D-Lac or D-Ala-D-Ser dipsipeptides are formed in place of D-Ala-D-Ala dipeptide. Thus, VCM cannot bind to pentadepsipeptide[D-Lac] or pentadepsipeptide[D-Ser]. The D-Ala-D-Lac variation shows high levels of resistance to VCM, especially in VanA type, wheras the D-Ala-D-Ser variation shows low levels of resistance. The modified pepidoglycan can interact with cross-linking enzymes (PBPs), thus cell wall is successfully formed.
